Prephenate biosynthesis in Paenibacillus endophyticus

Class: Metabolic intermediate biosynthesis. Proteins placed by automatic annotation (unreviewed entries).

Sub-pathway: prephenate from chorismate
Step 1 of 1: chorismate mutase (EC 5.4.99.5). Genes: FHS16_004463 (A0A7W5CAX4)
  chorismate = prephenate [RHEA:13897]
